# Protein biosynthesis > translation initiation > Pre-Initiation Complex (PIC) module > eIF2 Met-tRNA binding factor activity > eIF2-GDP recycling complex (eIF2B) > component eIF2B-gamma

Organism: Allium sativum
Source: MapMan bin assignment (PLAZA 5.0)

Genes assigned to this bin (1):
- Asa7G02361

Identifier: 17.4.1.2.3.3
Parent bin: Protein biosynthesis > translation initiation > Pre-Initiation Complex (PIC) module > eIF2 Met-tRNA binding factor activity > eIF2-GDP recycling complex (eIF2B)
